MapMan bin: Carbohydrate metabolism > sucrose metabolism > degradation > sucrose synthase
Species: Eucalyptus grandis
Database: MapMan bin assignment (PLAZA 5.0)
Identifier: 3.1.4.2
Parent bin: Carbohydrate metabolism > sucrose metabolism > degradation

Genes assigned to this bin (15):
- LOC104436385 (sucrose synthase)
- LOC104440059 (sucrose synthase)
- Eucgr.F01010
- LOC104440060 (sucrose synthase)
- LOC104437963 (sucrose synthase-like)
- LOC104425866 (sucrose synthase 6)
- LOC104456736 (sucrose synthase 2)
- Eucgr.K00816
- Eucgr.H03515
- LOC104422202 (sucrose synthase 5)
- LOC104426782 (sucrose synthase 2)
- Eucgr.H03496
- Eucgr.B01577
- LOC104437966 (sucrose synthase)
- LOC104440058 (sucrose synthase 4)
